Organism: Hordeum vulgare
Source: PlantRegMap
Method: promoter motif matches that lie in conserved elements or pass the FunTFBS conservation filter

Targets with a functional binding site (FunTFBS) (12):
MLOC_34673 MLOC_38826 MLOC_51300 MLOC_55123 MLOC_55986 MLOC_59289 MLOC_60310 MLOC_61837 MLOC_67890 MLOC_69600 MLOC_76498 MLOC_81502

Targets with a motif in a conserved element (28):
EPlHVUG00000010064, MLOC_10911, MLOC_10919, MLOC_11419, MLOC_14084, MLOC_15219, MLOC_17327, MLOC_18151, MLOC_18613, MLOC_3970, MLOC_43760, MLOC_48938, MLOC_49005, MLOC_49966, MLOC_53941, MLOC_55971, MLOC_59493, MLOC_60073, MLOC_62155, MLOC_63465, MLOC_63589, MLOC_66521, MLOC_66713, MLOC_68517, MLOC_69401,
MLOC_70489, MLOC_71823, MLOC_73299

Regulon: MLOC_62522 targets
